Arginine and proline metabolism in Coriobacterium glomerans PW2
Subsystem of EMBL GEMs Coriobacterium glomerans PW2, a genome-scale metabolic model of Coriobacterium glomerans PW2. It holds 22 reactions and 17 genes.
The model file names no subsystems; reactions are grouped by the subsystem or pathway that their identifiers have in BiGG, VMH, KEGG or MetaCyc, so a group may be only a fragment of its pathway.

1. Carbamoyl-phosphate synthase (glutamine-hydrolysing) (CBPS), EC 6.3.5.5
   2 ATP + L-Glutamine + H2O + Bicarbonate => 2 ADP + Carbamoyl phosphate + L-Glutamate + 2 H+ + Phosphate  (cytosol)
   Genes: WP_013709605.1 or WP_013709606.1 or (WP_013709605.1 and WP_013709606.1)

2. Ornithine carbamoyltransferase (OCBT), EC 2.1.3.3
   Carbamoyl phosphate + Ornithine <=> L-Citrulline + H+ + Phosphate  (cytosol)
   Genes: WP_013708606.1 or WP_013709425.1

3. Argininosuccinate synthase (ARGSS), EC 6.3.4.5
   L-Aspartate + ATP + L-Citrulline => AMP + N(omega)-(L-Arginino)succinate + H+ + Diphosphate  (cytosol)
   Genes: WP_083810004.1

4. Argininosuccinate lyase (ARGSL), EC 4.3.2.1
   N(omega)-(L-Arginino)succinate <=> L-Arginine + Fumarate  (cytosol)
   Genes: WP_013709052.1

5. N-acetylglutamate synthase (ACGS), EC 2.3.1.1
   Acetyl-CoA + L-Glutamate => N-Acetyl-L-glutamate + CoA + H+  (cytosol)
   Genes: WP_013709254.1

6. Acetylglutamate kinase (ACGK), EC 2.7.2.8
   N-Acetyl-L-glutamate + ATP => N-Acetyl-L-glutamyl 5-phosphate + ADP  (cytosol)
   Genes: WP_013709253.1

7. N-acetyl-g-glutamyl-phosphate reductase (AGPR), EC 1.2.1.38
   N-Acetyl-L-glutamate 5-semialdehyde + NADP+ + Phosphate <=> N-Acetyl-L-glutamyl 5-phosphate + H+ + NADPH  (cytosol)
   Genes: WP_013709255.1

8. Acetylornithine transaminase (ACOTA), EC 2.6.1.11
   N2-Acetyl-L-ornithine + 2-Oxoglutarate <=> N-Acetyl-L-glutamate 5-semialdehyde + L-Glutamate  (cytosol)
   Genes: WP_013709252.1

9. N-acetylornithine deacetylase (NACODA)
   N-Acetyl-L-glutamate 5-semialdehyde + H2O => Acetate + L-Glutamate 5-semialdehyde  (cytosol)

10. L-glutamate 5-semialdehyde dehydratase (spontaneous) (G5SADs)
   L-Glutamate 5-semialdehyde => 1-Pyrroline-5-carboxylate + H+ + H2O  (cytosol)
   Genes: none (spontaneous)

11. Pyrroline-5-carboxylate reductase (P5CR), EC 1.5.1.2
   1-Pyrroline-5-carboxylate + 2 H+ + NADPH => NADP+ + L-Proline  (cytosol)
   Genes: WP_013708106.1

12. Pyrroline-5-carboxylate reductase(nadh) (P5CRx), EC 1.5.99.8
   1-Pyrroline-5-carboxylate + 2 H+ + NADH => NAD+ + L-Proline  (cytosol)
   Genes: WP_013708106.1

13. Glutamate 5-kinase (GLU5K), EC 2.7.2.11
   ATP + L-Glutamate => ADP + L-Glutamate 5-phosphate  (cytosol)
   Genes: WP_041738566.1

14. Glutamate-5-semialdehyde dehydrogenase (G5SD), EC 1.2.1.41
   L-Glutamate 5-phosphate + H+ + NADPH => L-Glutamate 5-semialdehyde + NADP+ + Phosphate  (cytosol)
   Genes: WP_013708527.1

15. Glutamate 5 semialdehyde dehydrogenase (G5SD2), EC 1.2.1.41
   L-Glutamate 5-phosphate + H+ + NADH => L-Glutamate 5-semialdehyde + NAD+ + Phosphate  (cytosol)
   Genes: WP_013708527.1

16. 2-keto-4-methylthiobutyrate transamination (UNK3), EC 2.6.1.5, 2.6.1.57
   L-Glutamate + 2-keto-4-methylthiobutyrate => 2-Oxoglutarate + L-Methionine  (cytosol)
   Genes: WP_013709066.1

17. Ornithine transaminase (ORNTA), EC 2.6.1.13
   2-Oxoglutarate + Ornithine => L-Glutamate + L-Glutamate 5-semialdehyde  (cytosol)
   Genes: WP_013709252.1

18. 5-methylthioribose kinase (MTRK), EC 2.7.1.100
   5-Methylthio-D-ribose + ATP => ADP + H+ + 5-Methylthio-5-deoxy-D-ribose 1-phosphate  (cytosol)
   Genes: WP_013708420.1

19. 5-methylthioribose-1-phosphate isomerase (MTRI), EC 5.3.1.23
   5-Methylthio-5-deoxy-D-ribose 1-phosphate <=> 5-Methylthio-5-deoxy-D-ribulose 1-phosphate  (cytosol)
   Genes: WP_013708421.1

20. 5-Methylthio-5-deoxy-D-ribulose 1-phosphate dehydratase (MDRPD), EC 4.2.1.109
   5-Methylthio-5-deoxy-D-ribulose 1-phosphate => H2O + 2,3-diketo-5-methylthio-1-phosphopentane  (cytosol)

21. 2,3-diketo-5-methylthio-1-phosphopentane degradation reaction (DKMPPD3)
   3 H2O + 2 NAD+ + 2,3-diketo-5-methylthio-1-phosphopentane => Formate + 4 H+ + 2 NADH + Phosphate + 2-keto-4-methylthiobutyrate  (cytosol)

22. Succinate-semialdehyde dehydrogenase (NAD) (SSALx), EC 1.2.1.24
   H2O + NAD+ + Succinic semialdehyde => 2 H+ + NADH + Succinate  (cytosol)
   Genes: WP_013709185.1